# Protein homeostasis > ubiquitin-proteasome system > ubiquitin-fold protein conjugation > Cullin-based ubiquitylation complexes > CUL4-DDB1 E3 ubiquitin ligase complexes > COP10-DET1 module

Organism: Selaginella moellendorffii
Source: MapMan bin assignment (PLAZA 5.0)

Protein homeostasis > ubiquitin-proteasome system > ubiquitin-fold protein conjugation > Cullin-based ubiquitylation complexes > CUL4-DDB1 E3 ubiquitin ligase complexes > COP10-DET1 module > E2 conjugating enzyme variant component COP10 (1):
SMO115G0289

Protein homeostasis > ubiquitin-proteasome system > ubiquitin-fold protein conjugation > Cullin-based ubiquitylation complexes > CUL4-DDB1 E3 ubiquitin ligase complexes > COP10-DET1 module > regulator component DET1 (1):
SMO351G0573

Identifier: 19.2.2.8.3.3
Parent bin: Protein homeostasis > ubiquitin-proteasome system > ubiquitin-fold protein conjugation > Cullin-based ubiquitylation complexes > CUL4-DDB1 E3 ubiquitin ligase complexes
Child terms with annotated genes: Protein homeostasis > ubiquitin-proteasome system > ubiquitin-fold protein conjugation > Cullin-based ubiquitylation complexes > CUL4-DDB1 E3 ubiquitin ligase complexes > COP10-DET1 module > E2 conjugating enzyme variant component COP10 (1); Protein homeostasis > ubiquitin-proteasome system > ubiquitin-fold protein conjugation > Cullin-based ubiquitylation complexes > CUL4-DDB1 E3 ubiquitin ligase complexes > COP10-DET1 module > regulator component DET1 (1)
